3-deoxy-D-manno-octulosonate biosynthesis in Novosphingobium fluoreni

Class: Carbohydrate biosynthesis. Proteins placed by automatic annotation (unreviewed entries).

Sub-pathway: 3-deoxy-D-manno-octulosonate from D-ribulose 5-phosphate
Step 2 of 3: 3-deoxy-8-phosphooctulonate synthase (EC 2.5.1.55). Genes: kdsA (GGR39_000316, A0A7W6FY16)
  D-arabinose 5-phosphate + phosphoenolpyruvate + H2O = 3-deoxy-alpha-D-manno-2-octulosonate-8-phosphate + phosphate [RHEA:14053]
